EMBL GEMs Novosphingobium pentaromativorans US6 1: Valine, leucine and isoleucine degradation
Organism: Novosphingobium pentaromativorans US6 1
5 reactions and 4 genes.
The model file names no subsystems; reactions are grouped by the subsystem or pathway that their identifiers have in BiGG, VMH, KEGG or MetaCyc, so a group may be only a fragment of its pathway.

- H2O + 2-Methylprop-2-enoyl-CoA → (S)-3-Hydroxyisobutyryl-CoA in the cytosol. 3-hydroxyacyl-CoA dehydratase (3-hydroxyisobutyryl-CoA) (mitochondria) (EC 4.2.1.17), no gene assigned.
- H2O + Trans-2-Methylbut-2-enoyl-CoA ⇌ (S)-3-Hydroxy-2-methylbutyryl-CoA in the cytosol. 2 Methylprop 2 enoyl CoA  2 Methylbut 2 enoyl CoA (EC 4.2.1.17), encoded by WP_007013520.1.
- Nicotinamide adenine dinucleotide + (S)-3-Hydroxy-2-methylbutyryl-CoA ⇌ H+ + Nicotinamide adenine dinucleotide - reduced + 2-Methyl-3-acetoacetyl-CoA in the cytosol. 3 hydroxyacyl CoA dehydrogenase  2 Methylacetoacetyl CoA (EC 1.1.1.35), encoded by WP_007012345.1.
- Coenzyme A + 2-Methyl-3-acetoacetyl-CoA → Acetyl-CoA + Propanoyl-CoA in the cytosol. 2-Methylacetyl-CoA thiolase (EC 2.3.1.9), encoded by WP_038576123.1 or WP_038576448.1.
- (S)-3-Methyl-2-oxopentanoate + Coenzyme A + Nicotinamide adenine dinucleotide → CO2 + Nicotinamide adenine dinucleotide - reduced + 2-Methylbutanoyl-CoA in the cytosol. 2-oxoisovalerate dehydrogenase (acylating; 3-methyl-2-oxopentanoate) (EC 1.2.1.25), no gene assigned.